Organism: Schizosaccharomyces pombe

Inferred computationally, by protein orthology, from the curated human pathway; names of forms and residue numbers follow that pathway's proteins.

Steps (the source gives no order):

(1) Formation of the RBBP5:ASH2L heterodimer
swd1 + ASH2L -> RBBP5:ASH2L
Takes place in: nucleoplasm
Where:
  RBBP5:ASH2L = complex of swd1, ASH2L
PMID: 25593305, 16892064, 26886794, 29897600, 21124902

(2) Formation of the SET1A complex
WRAD complex + SETD1A (set1) -> SET1A complex
Takes place in: nucleoplasm
Where:
  WRAD complex = complex of swd1, Ghost homologue of DPY30, swd3, ASH2L
  SET1A complex = complex of WRAD complex, SETD1A (set1)
PMID: 22266653, 23508102, 27563068

(3) Formation of the SET1B complex
WRAD complex + SETD1B (set1) -> SET1B complex
Takes place in: nucleoplasm
Where:
  SET1B complex = complex of WRAD complex, SETD1B (set1)
PMID: 22266653, 17355966, 23508102, 27563068

Participating genes (4): ash2, set1, swd1, swd3

Pathway: Formation of WDR5-containing histone-modifying complexes
Reactome R-SPO-9772755

Part of: Epigenetic regulation by WDR5-containing histone modifying complexes

PMID: 18840606, 25998713, 32346159, 23470558, 23508102, 34440566, 29385767, 35115608, 19923920, 31768667, 31924266, 22158900, 31197650, 33150406, 19703992, 32546566, 28160335, 17500065, 19556245, 35328068